Photosynthesis > calvin cycle
Coffea canephora, MapMan bin assignment (PLAZA 5.0)

Identifier: 1.2
Parent bin: Photosynthesis
Child terms with annotated genes: Photosynthesis > calvin cycle > ribulose-1,5-bisphosphat carboxylase/oxygenase (RuBisCo) activity (22); Photosynthesis > calvin cycle > phosphopentose epimerase (1); Photosynthesis > calvin cycle > phosphoribulokinase (1); Photosynthesis > calvin cycle > NADPH-dependent malate dehydrogenase (1); Photosynthesis > calvin cycle > phosphoglycerate kinase (1); Photosynthesis > calvin cycle > glyceraldehyde 3-phosphate dehydrogenase (2); Photosynthesis > calvin cycle > fructose 1,6-bisphosphate aldolase (3); Photosynthesis > calvin cycle > fructose-1,6-bisphosphatase (1); Photosynthesis > calvin cycle > transketolase (2); Photosynthesis > calvin cycle > sedoheptulose-1,7-bisphosphatase (1); Photosynthesis > calvin cycle > ribose 5-phosphate isomerase (1)

Photosynthesis > calvin cycle > ribulose-1,5-bisphosphat carboxylase/oxygenase (RuBisCo) activity (22):
Cc11_g11280, Cc11_g12670, Cc01_g10720, Cc04_g10650, Cc08_g00790, Cc09_g06020, Cc02_g25610, Cc06_g12530, Cc06_g13150, Cc04_g02750, Cc02_g28010, Cc10_g03220, Cc05_g05260, Cc01_g09760, Cc09_g01290, Cc04_g14500, Cc00_g28090, Cc02_g16690, Cc01_g00200, Cc06_g08500, Cc00_g15710, Cc02_g07500

Photosynthesis > calvin cycle > phosphopentose epimerase (1):
- Cc04_g15130

Photosynthesis > calvin cycle > phosphoribulokinase (1):
- Cc08_g03960

Photosynthesis > calvin cycle > NADPH-dependent malate dehydrogenase (1):
- Cc02_g10620

Photosynthesis > calvin cycle > phosphoglycerate kinase (1):
- Cc05_g16370

Photosynthesis > calvin cycle > glyceraldehyde 3-phosphate dehydrogenase (2):
- Cc11_g00610
- Cc10_g00410

Photosynthesis > calvin cycle > fructose 1,6-bisphosphate aldolase (3):
Cc11_g09330, Cc07_g10450, Cc02_g16950

Photosynthesis > calvin cycle > fructose-1,6-bisphosphatase (1):
- Cc06_g01860

Photosynthesis > calvin cycle > transketolase (2):
Cc02_g11220 Cc02_g24060

Photosynthesis > calvin cycle > sedoheptulose-1,7-bisphosphatase (1):
Cc02_g06960

Photosynthesis > calvin cycle > ribose 5-phosphate isomerase (1):
- Cc01_g03210
